Organism: Anisakis simplex. Proteins placed by automatic annotation (unreviewed entries).

Sub-pathway: glutathione from L-cysteine and L-glutamate
Step 1 of 2: glutamate--cysteine ligase (EC 6.3.2.2). Genes: ASIM_LOCUS18047 (A0A3P6TAM0)
  L-cysteine + L-glutamate + ATP = gamma-L-glutamyl-L-cysteine + ADP + phosphate + H(+) [RHEA:13285]
Step 2 of 2: glutathione synthase (EC 6.3.2.3). Genes: ASIM_LOCUS11219 (A0A0M3JUA8)
  gamma-L-glutamyl-L-cysteine + glycine + ATP = glutathione + ADP + phosphate + H(+) [RHEA:13557]

Not placed at a step:
Other members. Genes: ASIM_LOCUS11315 (A0A158PNF4)

Pathway: glutathione biosynthesis (sulfur metabolism) in Anisakis simplex.
